# Thiamine metabolism - Qingshengfaniella alkalisoli
KEGG pathway lit00730
Organism: Qingshengfaniella alkalisoli (Prokaryotes > Bacteria > Alphaproteobacteria > Qingshengfaniella)
Genes are placed on KEGG's reference pathway by orthology. The organism may not use every step.
Only part of this genome's gene assignments is listed here.
Class: Metabolism > Metabolism of cofactors and vitamins

Thiamine salvage pathway, HMP/HET => TMP (module M00899, complete in this genome)
1) 5-(2-Hydroxyethyl)-4-methylthiazole => 4-Methyl-5-(2-phosphooxyethyl)thiazole. ATP + 5-(2-Hydroxyethyl)-4-methylthiazole <=> ADP + 4-Methyl-5-(2-phosphooxyethyl)thiazole (R04448, EC 2.7.1.50). Catalysed by hydroxyethylthiazole kinase: thiM (FPZ52_00990).
2) New starting compound: 4-Amino-5-hydroxymethyl-2-methylpyrimidine => 4-Amino-2-methyl-5-(phosphooxymethyl)pyrimidine. ATP + 4-Amino-5-hydroxymethyl-2-methylpyrimidine <=> ADP + 4-Amino-2-methyl-5-(phosphooxymethyl)pyrimidine (R03471, EC 2.7.1.49). Catalysed by hydroxymethylpyrimidine/phosphomethylpyrimidine kinase: thiD (FPZ52_00980).
3) 4-Amino-2-methyl-5-(phosphooxymethyl)pyrimidine => 4-Amino-5-hydroxymethyl-2-methylpyrimidine diphosphate. ATP + 4-Amino-2-methyl-5-(phosphooxymethyl)pyrimidine <=> ADP + 4-Amino-5-hydroxymethyl-2-methylpyrimidine diphosphate (R04509, EC 2.7.4.7). Catalysed by hydroxymethylpyrimidine/phosphomethylpyrimidine kinase: thiD.
4) 4-Amino-5-hydroxymethyl-2-methylpyrimidine diphosphate + 4-Methyl-5-(2-phosphooxyethyl)thiazole => Thiamin monophosphate. Reaction R03223.

Further reactions
- Thiamin monophosphate => Thiamine. Thiamin monophosphate + H2O <=> Thiamine + Orthophosphate (R02135, EC 3.1.3.1). Catalysed by alkaline phosphatase: FPZ52_18805.
- Thiamin diphosphate => Thiamin triphosphate. Thiamin diphosphate + ADP <=> Thiamin triphosphate + AMP (R11319, EC 2.7.4.3). Catalysed by adenylate kinase: FPZ52_00905.
- Thiamine => 4-Amino-5-hydroxymethyl-2-methylpyrimidine + 5-(2-Hydroxyethyl)-4-methylthiazole. Thiamine + H2O <=> 4-Amino-5-hydroxymethyl-2-methylpyrimidine + 5-(2-Hydroxyethyl)-4-methylthiazole + H+ (R02133, EC 3.5.99.2). Catalysed by thiaminase (transcriptional activator TenA): FPZ52_00970.
- 4-Amino-5-aminomethyl-2-methylpyrimidine => 4-Amino-5-hydroxymethyl-2-methylpyrimidine. 4-Amino-5-aminomethyl-2-methylpyrimidine + H2O <=> 4-Amino-5-hydroxymethyl-2-methylpyrimidine + Ammonia (R09993, EC 3.5.99.2). Catalysed by thiaminase (transcriptional activator TenA): FPZ52_00970.
- D-Glyceraldehyde 3-phosphate + Pyruvate => 1-Deoxy-D-xylulose 5-phosphate. Pyruvate + D-Glyceraldehyde 3-phosphate <=> 1-Deoxy-D-xylulose 5-phosphate + CO2 (R05636, EC 2.2.1.7). Catalysed by 1-deoxy-D-xylulose-5-phosphate synthase: dxs (FPZ52_10670).

Modules complete in this genome
- Thiamine salvage pathway, HMP/HET => TMP (M00899)
